L-lysine degradation via saccharopine pathway in Beggiatoa leptomitoformis

Class: Amino-acid degradation. Proteins placed by automatic annotation (unreviewed entries).

Sub-pathway: glutaryl-CoA from L-lysine
Step 6 of 6: dihydrolipoyllysine-residue succinyltransferase (EC 2.3.1.61). Genes: odhB (BLE401_02715, A0A2N9YB66)
  N(6)-[(R)-dihydrolipoyl]-L-lysyl-[protein] + succinyl-CoA = N(6)-[(R)-S(8)-succinyldihydrolipoyl]-L-lysyl-[protein] + CoA [RHEA:15213]
